Organism: Sphingobium jiangsuense. Proteins placed by automatic annotation (unreviewed entries).

Member: D-alanine--D-alanine ligase (EC 6.3.2.4). Genes: ddl (GGR43_002257, A0A7W6BK80)
  2 D-alanine + ATP = D-alanyl-D-alanine + ADP + phosphate + H(+) [RHEA:11224]
Member: UDP-N-acetylmuramate dehydrogenase (EC 1.3.1.98). Genes: murB (GGR43_002258, A0A7W6BGM6)
  UDP-N-acetyl-alpha-D-muramate + NADP(+) = UDP-N-acetyl-3-O-(1-carboxyvinyl)-alpha-D-glucosamine + NADPH + H(+) [RHEA:12248]
Member: glutamate racemase (EC 5.1.1.3). Genes: murI (GGR43_000233, A0A7W6FNZ8)
  L-glutamate = D-glutamate [RHEA:12813]
Member: UDP-N-acetylmuramoyl-L-alanine--D-glutamate ligase (EC 6.3.2.9). Genes: murD (GGR43_002283, A0A7W6FQ57)
  UDP-N-acetyl-alpha-D-muramoyl-L-alanine + D-glutamate + ATP = UDP-N-acetyl-alpha-D-muramoyl-L-alanyl-D-glutamate + ADP + phosphate + H(+) [RHEA:16429]
Member: UDP-N-acetylglucosamine 1-carboxyvinyltransferase (EC 2.5.1.7). Genes: murA (GGR43_000042, A0A7W6BCM4)
  phosphoenolpyruvate + UDP-N-acetyl-alpha-D-glucosamine = UDP-N-acetyl-3-O-(1-carboxyvinyl)-alpha-D-glucosamine + phosphate [RHEA:18681]
Member: UDP-N-acetylmuramate--L-alanine ligase (EC 6.3.2.8). Genes: murC (GGR43_002280, A0A7W6BMH9)
  UDP-N-acetyl-alpha-D-muramate + L-alanine + ATP = UDP-N-acetyl-alpha-D-muramoyl-L-alanine + ADP + phosphate + H(+) [RHEA:23372]
Member: UDP-N-acetylmuramoyl-L-alanyl-D-glutamate--2,6-diaminopimelate ligase (EC 6.3.2.13). Genes: murE (GGR43_002286, A0A7W6BGK2)
  UDP-N-acetyl-alpha-D-muramoyl-L-alanyl-D-glutamate + meso-2,6-diaminopimelate + ATP = UDP-N-acetyl-alpha-D-muramoyl-L-alanyl-gamma-D-glutamyl-meso-2,6-diaminopimelate + ADP + phosphate + H(+) [RHEA:23676]
Member: peptidoglycan glycosyltransferase (EC 2.4.99.28). Genes: mtgA (GGR43_001229, A0A7W6BEM4), mrdB (GGR43_000941, A0A7W6BK91), GGR43_000347 (A0A7W6BL30), GGR43_003028 (A0A7W6FRQ7)
  [GlcNAc-(1->4)-Mur2Ac(oyl-L-Ala-gamma-D-Glu-L-Lys-D-Ala-D-Ala)](n)-di-trans,octa-cis-undecaprenyl diphosphate + beta-D-GlcNAc-(1->4)-Mur2Ac(oyl-L-Ala-gamma-D-Glu-L-Lys-D-Ala-D-Ala)-di-trans,octa-cis-undecaprenyl diphosphate = [GlcNAc-(1->4)-Mur2Ac(oyl-L-Ala-gamma-D-Glu-L-Lys-D-Ala-D-Ala)](n+1)-di-trans,octa-cis-undecaprenyl diphosphate + di-trans,octa-cis-undecaprenyl diphosphate + H(+) [RHEA:23708]
Member: UDP-N-acetylmuramoyl-tripeptide--D-alanyl-D-alanine ligase (EC 6.3.2.10). Genes: murF (GGR43_002285, A0A7W6FQ59)
  D-alanyl-D-alanine + UDP-N-acetyl-alpha-D-muramoyl-L-alanyl-gamma-D-glutamyl-meso-2,6-diaminopimelate + ATP = UDP-N-acetyl-alpha-D-muramoyl-L-alanyl-gamma-D-glutamyl-meso-2,6-diaminopimeloyl-D-alanyl-D-alanine + ADP + phosphate + H(+) [RHEA:28374]
Member: phospho-N-acetylmuramoyl-pentapeptide-transferase (EC 2.7.8.13). Genes: mraY (GGR43_002284, A0A7W6FR13)
  UDP-N-acetyl-alpha-D-muramoyl-L-alanyl-gamma-D-glutamyl-meso-2,6-diaminopimeloyl-D-alanyl-D-alanine + di-trans,octa-cis-undecaprenyl phosphate = di-trans,octa-cis-undecaprenyl diphospho-N-acetyl-alpha-D-muramoyl-L-alanyl-D-glutamyl-meso-2,6-diaminopimeloyl-D-alanyl-D-alanine + UMP [RHEA:28386]
Member: undecaprenyldiphospho-muramoylpentapeptide beta-N-acetylglucosaminyltransferase (EC 2.4.1.227). Genes: murG (GGR43_002281, A0A7W6FPY5)
  di-trans,octa-cis-undecaprenyl diphospho-N-acetyl-alpha-D-muramoyl-L-alanyl-D-glutamyl-meso-2,6-diaminopimeloyl-D-alanyl-D-alanine + UDP-N-acetyl-alpha-D-glucosamine = di-trans,octa-cis-undecaprenyl diphospho-[N-acetyl-alpha-D-glucosaminyl-(1->4)]-N-acetyl-alpha-D-muramoyl-L-alanyl-D-glutamyl-meso-2,6-diaminopimeloyl-D-alanyl-D-alanine + UDP + H(+) [RHEA:31227]
Other members. Genes: GGR43_000666 (A0A7W6BDL3), GGR43_002122 (A0A7W6BG83), GGR43_001309 (A0A7W6BID4), GGR43_003843 (A0A7W6BQU5), GGR43_000440 (A0A7W6FN60), GGR43_000511 (A0A7W6FNJ2), murJ (GGR43_001198, A0A7W6FP68), GGR43_001842 (A0A7W6FPZ2)

Pathway: peptidoglycan biosynthesis (cell wall biogenesis) in Sphingobium jiangsuense.
